One subsystem of EMBL GEMs Nocardioides alpinus CGMCC 1 10697, a genome-scale metabolic model of Nocardioides alpinus CGMCC 1 10697: 3 reactions and 1 gene.
The model file names no subsystems; reactions are grouped by the subsystem or pathway that their identifiers have in BiGG, VMH, KEGG or MetaCyc, so a group may be only a fragment of its pathway.

1. FMN reductase  NADPH dependent
   FMN + H+ + NADPH => NADP+ + Flavin mononucleotide reduced  (cytosol)

2. Menauinol oxidase  72 protons
   4 H+ [cytosol] + 0.5 O2 [cytosol] + Menaquinol 7 [cytosol] => H2O [cytosol] + 4 H+ [extracellular space] + Menaquinone 7 [cytosol]

3. NADH dehydrogenase  Menaquinone 7  no proton
   H+ + NADH + Menaquinone 7 => NAD+ + Menaquinol 7  (cytosol)
   Genes: WP_091194501.1

Subsystem: Membrane bioenergetics